Cholesterol biosynthesis in Maylandia zebra

Class: Steroid biosynthesis. Proteins placed by automatic annotation (unreviewed entries).

Member: diphosphomevalonate decarboxylase (EC 4.1.1.33). Genes: ENSMZEG00005012684.1 (A0A3P9C3P9)
  (R)-5-diphosphomevalonate + ATP = isopentenyl diphosphate + ADP + CO2 + phosphate [RHEA:23732]
Member: 7-dehydrocholesterol reductase (EC 1.3.1.21). Genes: ENSMZEG00005000040.1 (A0A3P9AQT7)
  cholesterol + NADP(+) = 7-dehydrocholesterol + NADPH + H(+) [RHEA:23984]
  7-dehydrodesmosterol + NADPH + H(+) = desmosterol + NADP(+) [RHEA:46740]
Member: Delta(14)-sterol reductase (EC 1.3.1.70). Genes: ENSMZEG00005013458.1 (A0A3P9C7P3)
  5alpha-cholest-8,14-dien-3beta-ol + NADPH + H(+) = 5alpha-cholest-8-en-3beta-ol + NADP(+) [RHEA:46456]
  4,4-dimethyl-8,14-cholestadien-3beta-ol + NADPH + H(+) = 4,4-dimethyl-5alpha-cholest-8-en-3beta-ol + NADP(+) [RHEA:46812]
  4,4-dimethyl-5alpha-cholesta-8,24-dien-3beta-ol + NADP(+) = 4,4-dimethyl-5alpha-cholesta-8,14,24-trien-3beta-ol + NADPH + H(+) [RHEA:18561]
Member: Delta(14)-sterol reductase (EC 1.3.1.70). Genes: ENSMZEG00005015462.1 (A0A3P9CFH6)
  4,4-dimethyl-8,14-cholestadien-3beta-ol + NADPH + H(+) = 4,4-dimethyl-5alpha-cholest-8-en-3beta-ol + NADP(+) [RHEA:46812]
  4,4-dimethyl-5alpha-cholesta-8,24-dien-3beta-ol + NADP(+) = 4,4-dimethyl-5alpha-cholesta-8,14,24-trien-3beta-ol + NADPH + H(+) [RHEA:18561]
  5alpha-cholest-8,14-dien-3beta-ol + NADPH + H(+) = 5alpha-cholest-8-en-3beta-ol + NADP(+) [RHEA:46456]
